Organism: Mycolicibacterium aromaticivorans JS19b1 = JCM 16368. Proteins placed by automatic annotation (unreviewed entries).

Sub-pathway: S-methyl-5-thio-alpha-D-ribose 1-phosphate from S-methyl-5'-thioadenosine (phosphorylase route)
Step 1 of 1: S-methyl-5'-thioadenosine phosphorylase (EC 2.4.2.28). Genes: mtnP (Y900_016960, A0A064CJR1)
  S-methyl-5'-thioadenosine + phosphate = 5-(methylsulfanyl)-alpha-D-ribose 1-phosphate + adenine [RHEA:11852]

Pathway: L-methionine biosynthesis via salvage pathway (amino-acid biosynthesis) in Mycolicibacterium aromaticivorans JS19b1 = JCM 16368.
